Regulon: GRMZM2G131961 targets
Species: Zea mays
Database: PlantRegMap
Family: bZIP
Method: promoter scan with the factor's binding motif, no further support

Genes with the motif in their promoter (207):
GRMZM2G025182 GRMZM2G703223 GRMZM2G129907 GRMZM2G590027 GRMZM2G701596 GRMZM2G098800 GRMZM2G005955 AC190883.2_FG005 GRMZM2G020676 GRMZM2G168196 GRMZM2G410134 GRMZM2G042639 GRMZM2G072806 GRMZM2G701594 GRMZM2G142456 GRMZM2G173035 GRMZM2G381051 GRMZM5G819452 AC196984.3_FG001 GRMZM2G165998 GRMZM2G060467 GRMZM5G817058 GRMZM2G078022 GRMZM2G052386 GRMZM2G134671
GRMZM2G014917 GRMZM2G126832 GRMZM2G369216 GRMZM5G873765 GRMZM2G040020 GRMZM2G157350 GRMZM2G300258 GRMZM2G057413 GRMZM2G703691 GRMZM2G120938 GRMZM5G891783 AC202532.4_FG006 GRMZM2G061885 GRMZM2G145396 AC218998.2_FG001 GRMZM2G057743 GRMZM2G094655 GRMZM2G111622 GRMZM2G085199 GRMZM2G090669 GRMZM2G096713 GRMZM2G033867 GRMZM2G701900 GRMZM5G877423 GRMZM2G061922
GRMZM2G087921 GRMZM2G075488 GRMZM2G317878 GRMZM2G102255 GRMZM2G147716 GRMZM2G441722 GRMZM2G130232 GRMZM2G416386 GRMZM2G060216 GRMZM2G388608 AC233854.1_FG002 GRMZM5G899708 GRMZM2G117028 GRMZM2G506602 GRMZM2G088590 GRMZM2G181236 GRMZM2G085255 GRMZM2G089238 AC186563.4_FG004 GRMZM2G063133 GRMZM2G174562 GRMZM2G064352 AC183888.4_FG006 AC213350.3_FG005 GRMZM2G420630
GRMZM2G464037 GRMZM2G159849 GRMZM2G166455 GRMZM2G470422 GRMZM5G843571 GRMZM2G702204 GRMZM2G126749 GRMZM2G406108 GRMZM2G139994 GRMZM2G105641 GRMZM5G875564 GRMZM5G850036 GRMZM5G825909 AC185427.5_FG004 GRMZM2G134770 GRMZM2G342515 GRMZM2G124739 GRMZM2G305809 AC193754.3_FG005 GRMZM2G069928 AC199875.3_FG002 GRMZM2G421934 GRMZM2G416322 GRMZM2G099467 GRMZM5G815098
GRMZM2G065599 GRMZM2G401179 AC192240.3_FG005 AC196708.3_FG006 GRMZM2G149281 GRMZM5G800669 GRMZM2G564747 GRMZM2G011893 GRMZM2G362828 GRMZM2G177895 GRMZM2G001889 GRMZM2G070047 GRMZM2G456186 GRMZM2G178279 GRMZM2G078389 GRMZM2G001255 GRMZM2G056078 AC193499.3_FG004 GRMZM2G110409 GRMZM5G865483 GRMZM5G880410 GRMZM2G120440 AC196475.3_FG005 GRMZM2G054852 GRMZM2G135904
GRMZM2G156019 GRMZM2G153611 GRMZM2G032110 GRMZM2G010142 AC199572.3_FG005 GRMZM2G115660 AC198208.3_FG002 GRMZM2G540210 GRMZM2G557123 GRMZM2G109515 GRMZM2G017606 GRMZM2G055101 GRMZM2G119782 GRMZM2G064967 GRMZM2G368993 GRMZM2G422932 GRMZM2G107926 GRMZM5G882116 GRMZM2G405760 GRMZM2G093603 AC191748.3_FG001 AC225173.3_FG002 GRMZM2G137869 GRMZM2G098986 GRMZM2G152179
GRMZM2G096422 AC233979.1_FG009 GRMZM5G898269 GRMZM2G043294 GRMZM2G115518 GRMZM2G701994 GRMZM2G093050 GRMZM2G092167 GRMZM2G001918 GRMZM2G003814 GRMZM2G055501 GRMZM2G303431 GRMZM2G142693 GRMZM2G321076 GRMZM2G092409 GRMZM2G065617 GRMZM2G047956 GRMZM2G009189 GRMZM2G095392 GRMZM2G161175 GRMZM5G815531 GRMZM5G869311 GRMZM2G393150 GRMZM2G157317 GRMZM2G086925
GRMZM2G094050 GRMZM2G165836 GRMZM2G101497 pht1 GRMZM5G802360 GRMZM2G005737 GRMZM2G137407 GRMZM2G035298 GRMZM2G118191 GRMZM2G075096 GRMZM2G025210 GRMZM2G049779 GRMZM2G087787 GRMZM2G063672 GRMZM2G097651 GRMZM2G139328 GRMZM2G105922 GRMZM2G064799 GRMZM2G700995 GRMZM2G018782 GRMZM2G139349 GRMZM2G147279 GRMZM2G463291 GRMZM2G066575 GRMZM2G065284
GRMZM2G428035 GRMZM2G362890 GRMZM2G351577 GRMZM2G480712 GRMZM2G115013 GRMZM2G169462 GRMZM2G100380
